L-phenylalanine biosynthesis in Parasphingopyxis lamellibrachiae

Class: Amino-acid biosynthesis. Proteins placed by automatic annotation (unreviewed entries).

Sub-pathway: phenylpyruvate from prephenate
Step 1 of 1: prephenate dehydratase (EC 4.2.1.51). Genes: DFR46_2490 (A0A3D9FI22)
  prephenate + H(+) = 3-phenylpyruvate + CO2 + H2O [RHEA:21648]
